Pyrimidine biosynthesis in Thermocrinis albus DSM 14484

Genome GCF_000025605.1 (Aquificota); 9 of 10 orthologous groups present.

- PyrB, Asparta (COG0540; Hte carbamoyltransferase, catalytic subunit): THAL_RS07455 (WP_012992503.1, 294 aa)
- AllB, Dihydroorotase (COG0044; EC 3.5.2.3): THAL_RS05705 (WP_012992160.1, 423 aa)
  (S)-dihydroorotate + H2O = N-carbamoyl-L-aspartate + H(+)
- PyrD, Dihydroorotate dehydrogenase (COG0167; EC 1.3.5.2): THAL_RS00485 (WP_012991143.1, 310 aa)
  (S)-dihydroorotate + a quinone = orotate + a quinol
- PyrE, Orotate phosphoribosyltransferase (COG0461; EC 2.4.2.10): THAL_RS07495 (WP_012992511.1, 181 aa)
  orotidine 5'-phosphate + diphosphate = orotate + 5-phospho-alpha-D-ribose 1-diphosphate
- PyrF, Orotidine-5'-phosphate decarboxylase (COG0284; EC 4.1.1.23): THAL_RS05220 (WP_012992062.1, 222 aa)
  orotidine 5'-phosphate + H(+) = UMP + CO2
- Adk, Adenylate kinase (COG0563; EC 2.7.4.3): THAL_RS03775 (WP_012991788.1, 213 aa)
  AMP + ATP = 2 ADP
- PyrH, Uridylate kinase (COG0528; EC 2.7.4.22): THAL_RS07550 (WP_012992520.1, 235 aa)
  UMP + ATP = UDP + ADP
- Ndk, Nucleoside diphosphate kinase (COG0105; EC 2.7.4.6): THAL_RS02780 (WP_012991598.1, 140 aa)
  (1) a ribonucleoside 5'-diphosphate + ATP = a ribonucleoside 5'-triphosphate + ADP. (2) a 2'-deoxyribonucleoside 5'-diphosphate + ATP = a 2'-deoxyribonucleoside 5'-triphosphate + ADP
- PyrG, CTP synthase (UTP-ammonia lyase) (COG0504; EC 6.3.4.2): THAL_RS02160 (WP_012991476.1, 524 aa)
  UTP + L-glutamine + ATP + H2O = CTP + L-glutamate + ADP + phosphate + 2 H(+)
Not found in this genome: PyrC (COG0418)
